ABC transporters - Gibbsiella quercinecans
KEGG pathway gqu02010
Organism: Gibbsiella quercinecans (Prokaryotes > Bacteria > Enterobacteria > Gibbsiella)
The steps and any description are KEGG's general ones. This genome's genes are matched to them by orthology.
Class: Environmental Information Processing > Membrane transport

The ATP-binding cassette (ABC) transporters form one of the largest known protein families, and are widespread in bacteria, archaea, and eukaryotes. They couple ATP hydrolysis to active transport of a wide variety of substrates such as ions, sugars, lipids, sterols, peptides, proteins, and drugs. The structure of a prokaryotic ABC transporter usually consists of three components; typically two integral membrane proteins each having six transmembrane segments, two peripheral proteins that bind and hydrolyze ATP, and a periplasmic (or lipoprotein) substrate-binding protein. Many of the genes for the three components form operons as in fact observed in many bacterial and archaeal genomes. On the other hand, in a typical eukaryotic ABC transporter, the membrane spanning protein and the ATP-binding protein are fused, forming a multi-domain protein with the membrane-spanning domain (MSD) and the nucleotide-binding domain (NBD).

[Interactions and regulation (reference wiring, genes placed by orthology)]
Key: -> activation, -| inhibition, => induced expression, =| repressed expression, --- binding, -+- dissociation, ..> indirect effect, -/- lost interaction, ... state change.
Sulfate/Thiosulfate is linked to the complex of AWC35_18830 [cysA] + cysW + AWC35_18820 [cysU] + AWC35_18815 [cysP] (relation type not given)
Orthophosphate is linked to the complex of pstB/AWC35_11425 [pstB] + pstA/AWC35_18435 [pstA] + pstC/AWC35_18430 [pstC] + AWC35_09630 [pstS] group (AWC35_09630 [pstS], AWC35_09635 [pstS], AWC35_11440 [pstS], AWC35_06575 [pstS]) (relation type not given)
Nitrate/Nitrite/Cyanate is linked to the complex of AWC35_22160 [nrtC] + AWC35_22155 [nrtB] + AWC35_22150 [nrtA] (relation type not given)
L-Lysine/L-Arginine/L-Ornithine is linked to the complex of AWC35_03435 [argT] group (AWC35_03435 [argT], AWC35_04950 [argT], AWC35_05940 [argT], AWC35_23950 [argT], AWC35_17110 [argT]) + AWC35_19625 [hisQ] + AWC35_19630 [hisM] + AWC35_19635 [hisP] (relation type not given)
L-Glutamine is linked to the complex of glnQ + glnP + glnH (relation type not given)
Orthophosphoric monoester is linked to the complex of AWC35_02550 [phnC] + AWC35_02535 [phnE]/AWC35_02540 [phnE] + AWC35_02545 [phnD] (relation type not given)
L-Histidine is linked to the complex of AWC35_19635 [hisP] + AWC35_19625 [hisQ] + AWC35_19630 [hisM] + AWC35_19620 [hisJ] (relation type not given)
Lipopolysaccharide is linked to the complex of AWC35_04145 [wzt] + AWC35_04150 [wzm] (relation type not given)
Taurine is linked to the complex of tauB + AWC35_20815 [tauC]/AWC35_13020 [tauC] + tauA/AWC35_20820 [tauA] (relation type not given)
Alkanesulfonate is linked to the complex of ssuB group (ssuB, AWC35_07095 [ssuB], AWC35_21200 [ssuB], AWC35_07225 [ssuB], AWC35_03540 [ssuB], AWC35_21255 [ssuB]) + ssuC group (ssuC, AWC35_07090 [ssuC], AWC35_21205 [ssuC], AWC35_07230 [ssuC], AWC35_03545 [ssuC], AWC35_21260 [ssuC]) + AWC35_20865 [ssuA] group (AWC35_20865 [ssuA], AWC35_07085 [ssuA], AWC35_07215 [ssuA], AWC35_21225 [ssuA], AWC35_21270 [ssuA], AWC35_04865 [ssuA], AWC35_21300 [ssuA], AWC35_21265 [ssuA], AWC35_03530 [ssuA]) (relation type not given)
L-Arginine is linked to the complex of AWC35_20000 [artP] + AWC35_19990 [artQ] + artM + AWC35_19995 [artI] + AWC35_19980 [artJ] (relation type not given)
L-Glutamate/L-Aspartate is linked to the complex of artP + AWC35_05705 [gltJ] + AWC35_05710 [gltK] + AWC35_05700 [gltI] (relation type not given)
Spermidine/Putrescine is linked to the complex of potA + potB + potC + potD (relation type not given)
Thiamine is linked to the complex of thiQ + thiP + tbpA (relation type not given)
Fe3+ is linked to the complex of AWC35_18080 [afuC]/AWC35_01885 [afuC] + AWC35_01890 [afuB]/AWC35_18085 [afuB] + AWC35_01880 [afuA]/AWC35_18075 [afuA] (relation type not given)
Molybdate is linked to the complex of AWC35_05230 [modF] + modC + modB + modA/AWC35_09930 [modA] (relation type not given)
L-Cystine is linked to the complex of AWC35_22035 [tcyC] + AWC35_22030 [tcyB] + AWC35_22025 [tcyA] (relation type not given)
L-Amino acid is linked to the complex of glnQ/AWC35_13835 [aapP] + AWC35_13840 [aapM] + AWC35_13845 [aapQ] + AWC35_13850 [aapJ] (relation type not given)
L-Cystine is linked to the complex of AWC35_13745 [tcyN] + AWC35_13735 [tcyM] + AWC35_13740 [tcyL] + AWC35_13730 [tcyK] (relation type not given)
Lipoprotein is linked to the complex of lolD + AWC35_00940 [lolC_E_F]/AWC35_00950 [lolC_E_F] (relation type not given)
Putrescine is linked to the complex of AWC35_19965 [potI] + potG + AWC35_19950 [potF] + AWC35_19960 [potH] (relation type not given)
S-Methyl-L-cysteine is linked to the complex of AWC35_02370 [yxeO] + AWC35_02365 [yxeN] + AWC35_02360 [yxeM] (relation type not given)
Lipopolysaccharide is linked to the complex of AWC35_14735 [lptB] + AWC35_14120 [lptG] + AWC35_14115 [lptF] (relation type not given)
Heme is linked to the complex of AWC35_19400 [ccmA] + AWC35_19405 [ccmB] + AWC35_19410 [ccmC] (relation type not given)
Maltose/Maltodextrin is linked to the complex of AWC35_13535 [malK] group (AWC35_13535 [malK], AWC35_13750 [malK], AWC35_18050 [malK], AWC35_09610 [msmX], AWC35_07270 [msmX]) + malG + malF + malE (relation type not given)
Betaine/Choline/L-Proline is linked to the complex of AWC35_17070 [proV] + AWC35_17065 [proW] + proX (relation type not given)
Galactose oligosaccharide/Cyclomaltodextrin/Maltodextrin is linked to the complex of AWC35_13535 [malK] group + AWC35_13765 [ganQ] + AWC35_13760 [ganP] + AWC35_13755 [cycB] (relation type not given)
Hydroxyproline is linked to the complex of AWC35_00250 [lhpP] + AWC35_00245 [lhpM] + glnQ + AWC35_00240 [lhpN] (relation type not given)
L-Valine/L-Leucine/L-Isoleucine is linked to the complex of livF group (livF, AWC35_05890 [livG], AWC35_23570 [livF], AWC35_02475 [livF], AWC35_20795 [livF]) + livG group (livG, AWC35_05890 [livG], AWC35_02480 [livG], AWC35_23575 [livG], AWC35_20780 [livG]) + livM group (livM, AWC35_05890 [livG], AWC35_23580 [livM], AWC35_02485 [livM], AWC35_20790 [livM]) + AWC35_02490 [livH] group (AWC35_02490 [livH], AWC35_23585 [livH], AWC35_05885 [livH], AWC35_10435 [livH], AWC35_20785 [livH]) + AWC35_02495 [livK] group (AWC35_02495 [livK], AWC35_23565 [livK], AWC35_05880 [livK], AWC35_10440 [livK], AWC35_20805 [livK]) (relation type not given)
Melibiose/Raffinose/Isomaltotriose is linked to AWC35_09610 [msmX]/AWC35_07270 [msmX] (relation type not given)
Mannitol/D-Sorbitol is linked to AWC35_13535 [malK] group (relation type not given)
D-Methionine is linked to the complex of metN group (metN, AWC35_04840 [metN], AWC35_04875 [metN], AWC35_01415 [metN]) + AWC35_16940 [metI] group (AWC35_16940 [metI], AWC35_04845 [metI], AWC35_04870 [metI], AWC35_01410 [metI]) + metQ group (metQ, AWC35_04850 [metQ], AWC35_04880 [metQ], AWC35_04980 [metQ], AWC35_01405 [metQ]) (relation type not given)
Urea is linked to the complex of AWC35_04790 [urtE]/AWC35_05140 [urtE] + AWC35_04795 [urtD] + AWC35_04800 [urtC] + AWC35_04805 [urtB] + AWC35_04810 [urtA] (relation type not given)
Sucrose/Maltose/alpha,alpha-Trehalose is linked to AWC35_09610 [msmX]/AWC35_07270 [msmX] (relation type not given)
Oligopeptide is linked to the complex of AWC35_24545 [oppF] + oppD + AWC35_24555 [oppC] + oppB + AWC35_24565 [oppA]/AWC35_24220 [oppA]/AWC35_00015 [oppA] (relation type not given)
Dipeptide/Heme/5-Aminolevulinate is linked to the complex of dppF + dppD + AWC35_10880 [dppC] + AWC35_10885 [dppB] + AWC35_10890 [dppA] (relation type not given)
alpha,alpha-Trehalose/Maltose is linked to AWC35_13535 [malK]/AWC35_13750 [malK]/AWC35_18050 [malK] (relation type not given)
Glutathione is linked to the complex of AWC35_04500 [gsiA] + AWC35_04485 [gsiD] + AWC35_04490 [gsiC] + AWC35_04495 [gsiB] (relation type not given)
Cellobiose is linked to AWC35_09610 [msmX]/AWC35_07270 [msmX] (relation type not given)
alpha-1,5-L-Arabinobiose/alpha-1,5-L-Arabinotriose/alpha-1,5-L-Arabinotetraose is linked to AWC35_09610 [msmX]/AWC35_07270 [msmX] (relation type not given)
Chitobiose is linked to AWC35_09610 [msmX]/AWC35_07270 [msmX] (relation type not given)
Phospholipid is linked to the complex of AWC35_14765 [mlaF] + AWC35_14770 [mlaE] + AWC35_14780 [mlaC] + AWC35_14775 [mlaD] + AWC35_14785 [mlaB] (relation type not given)
Vitamin B12 is linked to the complex of AWC35_22960 [btuD] + AWC35_22950 [btuC] + AWC35_08405 [btuF] (relation type not given)
Coelichelin/Fe-enterobactin is linked to the complex of AWC35_18960 [fepB] + AWC35_18950 [fepD] + fecE + AWC35_18945 [fepG] (relation type not given)
Fe(III)hydroxamate is linked to the complex of AWC35_16060 [fhuD] + AWC35_16065 [fhuB] + AWC35_16055 [fhuC] (relation type not given)
D-Glucose/D-Mannose is linked to AWC35_09610 [msmX]/AWC35_07270 [msmX] (relation type not given)
Adenosine/Inosine/Uridine is linked to the complex of AWC35_12955 [bmpA] + AWC35_12970 [nupC] + AWC35_12960 [nupA] + AWC35_12965 [nupB] (relation type not given)
Zinc cation is linked to the complex of znuC + znuB + znuA (relation type not given)
Fe2+/Manganese is linked to the complex of AWC35_22825 [sitB] + AWC35_22815 [sitD] + AWC35_22820 [sitC] + AWC35_22830 [sitA] (relation type not given)
L-Arabinose is linked to the complex of araG + araH + AWC35_05635 [araF] (relation type not given)
Methyl beta-D-galactoside is linked to the complex of AWC35_04405 [mglA] + mglC + AWC35_04410 [mglB] (relation type not given)
D-Xylose is linked to the complex of AWC35_11030 [xylG] + AWC35_11025 [xylH] + xylF (relation type not given)
AI-2/D-Ribose/D-Xylose is linked to the complex of AWC35_03235 [rbsA] group (AWC35_03235 [rbsA], AWC35_02385 [rbsA], AWC35_06745 [rbsA], AWC35_11540 [rbsA], AWC35_02900 [rbsA], AWC35_07405 [rbsA], AWC35_03290 [rbsA], AWC35_09885 [rbsA]) + rbsC group (rbsC, AWC35_02390 [rbsC], AWC35_02395 [rbsC], AWC35_06755 [rbsC], AWC35_06760 [rbsC], AWC35_03295 [rbsC], AWC35_09880 [rbsC], AWC35_02895 [rbsC], AWC35_07410 [rbsC], AWC35_03285 [rbsC], AWC35_03240 [rbsC]) + AWC35_02380 [rbsB] group (AWC35_02380 [rbsB], AWC35_06750 [rbsB], AWC35_03225 [rbsB], AWC35_03280 [rbsB], AWC35_11550 [rbsB], AWC35_09875 [rbsB], AWC35_02905 [rbsB], AWC35_07400 [rbsB]) (relation type not given)
D-Allose is linked to the complex of AWC35_06895 [alsA] + AWC35_06900 [alsC] + AWC35_06890 [alsB] (relation type not given)
Erythritol is linked to the complex of AWC35_17810 [eryE] + AWC35_17805 [eryF] + AWC35_17820 [eryG] (relation type not given)
sn-Glycerol 3-phosphate is linked to the complex of ugpC + AWC35_10400 [ugpE] + AWC35_10405 [ugpA] + AWC35_10410 [ugpB] (relation type not given)
myo-Inositol is linked to the complex of AWC35_14480 [inositol transport system ATP-binding protein] + AWC35_14430 [inositol transport system permease protein] + AWC35_14425 [inositol transport system substrate-binding protein] (relation type not given)

[Genes]
AWC35_18815: thiosulfate transporter subunit [K02048]
AWC35_12095: sulfate transporter subunit [K23163]
AWC35_18820: sulfate/thiosulfate transporter subunit [K02046]
cysW (AWC35_18825): sulfate/thiosulfate transporter permease subunit [K02047]
AWC35_18830: sulfate/thiosulfate transporter subunit [K02045; EC 7.3.2.3]
AWC35_22150: nitrate/bicarbonate ABC transporter substrate-binding protein [K15576]
AWC35_22155: nitrate ABC transporter permease [K15577]
AWC35_22160: nitrate ABC transporter ATP-binding protein [K15578; EC 7.3.2.4]
AWC35_20820: taurine ABC transporter substrate-binding protein [K15551]
tauA (AWC35_13010): taurine ABC transporter substrate-binding protein [K15551]
AWC35_20815: taurine ABC transporter permease [K15552]
AWC35_13020: taurine transporter subunit [K15552]
tauB (AWC35_13015): taurine transporter ATP-binding subunit [K10831; EC 7.6.2.7]
AWC35_20865: ABC transporter substrate-binding protein [K15553]
AWC35_07085: sulfonate ABC transporter substrate-binding protein [K15553]
AWC35_07215: alkanesulfonate-binding protein [K15553]
AWC35_21225: nitrate ABC transporter substrate-binding protein [K15553]
AWC35_21270: sulfonate ABC transporter substrate-binding protein [K15553]
AWC35_04865: ABC transporter [K15553]
AWC35_21300: nitrate ABC transporter substrate-binding protein [K15553]
AWC35_21265: ABC transporter substrate-binding protein [K15553]
AWC35_03530: sulfonate ABC transporter substrate-binding protein [K15553]
AWC35_07090: ABC transporter permease [K15554]
ssuC (AWC35_20325): alkanesulfonate transporter permease subunit [K15554]
AWC35_21205: ABC transporter permease [K15554]
AWC35_07230: ABC transporter permease [K15554]
AWC35_03545: ABC transporter permease [K15554]
AWC35_21260: sulfonate ABC transporter permease [K15554]
AWC35_07095: sulfonate ABC transporter ATP-binding protein [K15555; EC 7.6.2.14]
ssuB (AWC35_20320): aliphatic sulfonate ABC transporter ATP-binding protein [K15555; EC 7.6.2.14]
AWC35_21200: ABC transporter ATP-binding protein [K15555; EC 7.6.2.14]
AWC35_07225: ABC transporter ATP-binding protein [K15555; EC 7.6.2.14]
AWC35_03540: sulfonate ABC transporter ATP-binding protein [K15555; EC 7.6.2.14]
AWC35_21255: ABC transporter [K15555; EC 7.6.2.14]
modA (AWC35_05215): molybdate transporter [K02020]
AWC35_09930: molybdenum ABC transporter substrate-binding protein [K02020]
modB (AWC35_05210): molybdate ABC transporter permease [K02018]
modC (AWC35_05205): molybdate transporter ATP-binding protein [K02017; EC 7.3.2.5]
AWC35_05230: molybdate ABC transporter ATP-binding protein ModF [K05776]
AWC35_01880: hypothetical protein [K02012]
AWC35_18075: ABC transporter substrate-binding protein [K02012]
AWC35_01890: hypothetical protein [K02011]
AWC35_18085: ABC transporter permease [K02011]
AWC35_18080: ABC transporter ATP-binding protein [K02010; EC 7.2.2.7]
AWC35_01885: hypothetical protein [K02010; EC 7.2.2.7]
tbpA (AWC35_08645): thiamine ABC transporter substrate-binding protein [K02064]
thiP (AWC35_08650): thiamine ABC transporter permease [K02063]
thiQ (AWC35_08655): thiamine ABC transporter ATP-binding protein [K02062; EC 7.6.2.15]
potD (AWC35_00925): spermidine/putrescine ABC transporter substrate-binding protein [K11069]
potC (AWC35_00920): spermidine/putrescine ABC transporter permease [K11070]
potB (AWC35_00915): spermidine/putrescine ABC transporter permease [K11071]
potA (AWC35_00910): Fe3+/spermidine/putrescine ABC transporter ATP-binding protein [K11072; EC 7.6.2.11]
AWC35_19950: spermidine/putrescine ABC transporter substrate-binding protein [K11073]
AWC35_19965: spermidine/putrescine ABC transporter permease [K11074]
AWC35_19960: spermidine/putrescine ABC transporter permease [K11075]
potG (AWC35_19955): putrescine transporter ATP-binding subunit [K11076; EC 7.6.2.16]
proX (AWC35_17055): glycine/betaine ABC transporter substrate-binding protein [K02002]
proX (AWC35_17060): glycine/betaine ABC transporter substrate-binding protein [K02002]
AWC35_17065: glycine/betaine ABC transporter permease [K02001]
AWC35_17070: glycine betaine/L-proline ABC transporter ATP-binding protein [K02000; EC 7.6.2.9]
malE (AWC35_13525): maltose ABC transporter substrate-binding protein MalE [K10108]
malF (AWC35_13520): maltose transporter [K10109]
malG (AWC35_13515): maltose transporter permease [K10110]
AWC35_13535: maltose/maltodextrin transporter ATP-binding protein [K10111; EC 7.5.2.-]
AWC35_13750: sugar ABC transporter ATP-binding protein [K10111; EC 7.5.2.-]
AWC35_18050: glycerol-3-phosphate ABC transporter ATP-binding protein [K10111; EC 7.5.2.-]
AWC35_09610: ABC transporter [K10112; EC 7.5.2.-]
AWC35_07270: glycerol-3-phosphate ABC transporter ATP-binding protein [K10112; EC 7.5.2.-]
AWC35_13755: cyclodextrin-binding protein [K15770]
AWC35_13760: sugar ABC transporter permease [K15771]
AWC35_13765: sugar ABC transporter permease [K15772]
AWC35_14780: ABC transporter substrate-binding protein [K07323]
AWC35_14775: outer membrane lipid asymmetry maintenance protein MlaD [K02067]
AWC35_14770: ABC transporter permease [K02066]
AWC35_14785: anti-sigma B factor antagonist [K07122]
AWC35_14765: ABC transporter ATP-binding protein [K02065]
AWC35_12955: sugar ABC transporter substrate-binding protein [K07335]
AWC35_12965: sugar ABC transporter permease [K23535]
AWC35_12970: sugar ABC transporter permease [K23536]
AWC35_12960: heme ABC transporter ATP-binding protein [K23537]
AWC35_02380: ABC transporter substrate-binding protein [K10439]
AWC35_06750: sugar ABC transporter substrate-binding protein [K10439]
AWC35_03225: sugar ABC transporter substrate-binding protein [K10439]
AWC35_03280: ABC transporter substrate-binding protein [K10439]
AWC35_11550: D-ribose ABC transporter substrate-binding protein [K10439]
AWC35_09875: LacI family transcriptional regulator [K10439]
AWC35_02905: ABC transporter substrate-binding protein [K10439]
AWC35_07400: LacI family transcriptional regulator [K10439]
AWC35_02390: hypothetical protein [K10440]
AWC35_02395: ABC transporter permease [K10440]
AWC35_06755: hypothetical protein [K10440]
AWC35_06760: hypothetical protein [K10440]
AWC35_03295: ABC transporter permease [K10440]
rbsC (AWC35_11545): ribose ABC transporter permease [K10440]
AWC35_09880: ribose ABC transporter permease [K10440]
AWC35_02895: ribose ABC transporter permease [K10440]
AWC35_07410: ribose ABC transporter permease [K10440]
AWC35_03285: ABC transporter permease [K10440]
AWC35_03240: ABC transporter permease [K10440]
AWC35_03235: ABC transporter ATP-binding protein [K10441; EC 7.5.2.7]
AWC35_02385: sugar ABC transporter ATP-binding protein [K10441; EC 7.5.2.7]
AWC35_06745: hypothetical protein [K10441; EC 7.5.2.7]
AWC35_11540: sugar ABC transporter ATP-binding protein [K10441; EC 7.5.2.7]
AWC35_02900: ABC transporter [K10441; EC 7.5.2.7]
AWC35_07405: D-ribose transporter ATP-binding protein [K10441; EC 7.5.2.7]
AWC35_03290: ABC transporter ATP-binding protein [K10441; EC 7.5.2.7]
AWC35_09885: D-ribose transporter ATP-binding protein [K10441; EC 7.5.2.7]
AWC35_11535: D-ribose pyranase [K06726; EC 5.4.99.62]
AWC35_05635: sugar ABC transporter substrate-binding protein [K10537]
araH (AWC35_05625): L-arabinose transporter permease [K10538]
araG (AWC35_05630): L-arabinose transporter ATP-binding protein [K10539; EC 7.5.2.12]
AWC35_04410: sugar ABC transporter substrate-binding protein [K10540]
mglC (AWC35_04400): beta-methylgalactoside transporter permease [K10541]
AWC35_04405: sugar ABC transporter ATP-binding protein [K10542; EC 7.5.2.11]
xylF (AWC35_11035): D-xylose transporter subunit XylF [K10543]
AWC35_11025: sugar ABC transporter permease [K10544]
AWC35_11030: D-xylose ABC transporter ATP-binding protein [K10545; EC 7.5.2.10]
AWC35_06890: allose ABC transporter [K10549]
AWC35_06900: allose ABC transporter [K10550]
AWC35_06895: allose ABC transporter ATP-binding protein [K10551; EC 7.5.2.8]
AWC35_17820: D-ribose ABC transporter substrate-binding protein [K17202]
AWC35_17805: sugar ABC transporter permease [K17203]
AWC35_17810: sugar ABC transporter ATP-binding protein [K17204]
AWC35_14425: rhizopine-binding protein [K17213]
AWC35_14430: ABC transporter [K17214]
AWC35_14480: D-ribose transporter ATP-binding protein [K17215]
AWC35_10410: glycerol-3-phosphate ABC transporter substrate-binding protein [K05813]
AWC35_10405: glycerol-3-phosphate transporter permease [K05814]
AWC35_10400: glycerol-3-phosphate transporter [K05815]
ugpC (AWC35_10395): glycerol-3-phosphate transporter ATP-binding subunit [K05816; EC 7.6.2.10]
AWC35_09630: hypothetical protein [K02040]
AWC35_09635: hypothetical protein [K02040]
AWC35_11440: phosphate ABC transporter substrate-binding protein [K02040]
AWC35_06575: phosphate ABC transporter substrate-binding protein [K02040]
AWC35_18430: phosphate ABC transporter permease [K02037]
pstC (AWC35_11435): phosphate transporter permease subunit PstC [K02037]
AWC35_18435: phosphate ABC transporter permease [K02038]
pstA (AWC35_11430): phosphate transporter permease subunit PtsA [K02038]
pstB (AWC35_18440): phosphate ABC transporter ATP-binding protein [K02036; EC 7.3.2.1]
AWC35_11425: phosphate ABC transporter ATP-binding protein [K02036; EC 7.3.2.1]
AWC35_02545: phosphonate ABC transporter substrate-binding protein [K02044]
AWC35_02535: phosphonate ABC transporter permease [K02042]
AWC35_02540: phosphonate ABC transporter permease [K02042]
AWC35_02550: phosphonate ABC transporter ATP-binding protein [K02041; EC 7.3.2.2]
AWC35_03435: ABC transporter substrate-binding protein [K10013]
AWC35_04950: ABC transporter substrate-binding protein [K10013]
AWC35_05940: ABC transporter substrate-binding protein [K10013]
AWC35_23950: ABC transporter substrate-binding protein [K10013]
AWC35_17110: ABC transporter substrate-binding protein [K10013]
AWC35_19630: amino acid ABC transporter permease [K10015]
AWC35_19625: amino acid ABC transporter permease [K10016]
AWC35_19635: amino acid transporter [K10017; EC 7.4.2.1]
AWC35_19620: histidine ABC transporter substrate-binding protein HisJ [K10014]
glnH (AWC35_04645): glutamine ABC transporter substrate-bindnig protein [K10036]
glnP (AWC35_04650): glutamine ABC transporter permease [K10037]
glnQ (AWC35_04655): glutamine ABC transporter ATP-binding protein [K10038; EC 7.4.2.1]
AWC35_19980: arginine ABC transporter substrate-binding protein [K09996]
AWC35_19995: arginine ABC transporter substrate-binding protein [K09997]
artM (AWC35_19985): arginine transporter permease subunit ArtM [K09998]
AWC35_19990: arginine transporter permease subunit ArtQ [K09999]
AWC35_20000: arginine ABC transporter ATP-binding protein [K10000; EC 7.4.2.1]
AWC35_05700: amino acid transporter [K10001]
AWC35_05710: amino acid ABC transporter permease [K10002]
AWC35_05705: amino acid ABC transporter permease [K10003]
artP (AWC35_05715): arginine transporter ATP-binding subunit [K10004; EC 7.4.2.1]
artP (AWC35_17235): arginine transporter ATP-binding subunit [K10004; EC 7.4.2.1]
AWC35_13850: amino acid ABC transporter substrate-binding protein [K09969]
AWC35_13845: amino acid ABC transporter permease [K09970]
AWC35_13840: amino acid ABC transporter permease [K09971]
glnQ (AWC35_21600): glutamine ABC transporter ATP-binding protein [K09972; EC 7.4.2.1]
AWC35_13835: ABC transporter ATP-binding protein [K09972; EC 7.4.2.1]
AWC35_22025: cystine transporter subunit [K02424]
AWC35_22030: amino acid ABC transporter permease [K10009]
AWC35_22035: ectoine/hydroxyectoine ABC transporter ATP-binding protein EhuA [K10010; EC 7.4.2.1]
AWC35_13730: amino acid ABC transporter substrate-binding protein [K16957]
AWC35_13740: amino acid ABC transporter permease [K16958]
AWC35_13735: amino acid ABC transporter permease [K16959]
AWC35_13745: amino acid ABC transporter ATP-binding protein [K16960; EC 7.4.2.1]
AWC35_02360: hypothetical protein [K16961]
AWC35_02365: ABC transporter permease [K16962]
AWC35_02370: amino acid ABC transporter ATP-binding protein [K16963]
AWC35_00250: amino acid ABC transporter [K23061]
AWC35_00245: ABC transporter permease [K23062]
AWC35_00240: amino acid ABC transporter [K23063]
glnQ (AWC35_00235): glutamine ABC transporter ATP-binding protein [K23064; EC 7.4.2.1]
AWC35_02495: branched chain amino acid ABC transporter substrate-binding protein [K01999]
AWC35_23565: branched chain amino acid ABC transporter substrate-binding protein [K01999]
AWC35_05880: ethanolamine utilization protein EutN [K01999]
AWC35_10440: leucine ABC transporter subunit substrate-binding protein LivK [K01999]
AWC35_20805: ABC transporter permease [K01999]
AWC35_02490: branched-chain amino acid transporter permease subunit LivH [K01997]
AWC35_23585: ABC transporter permease [K01997]
AWC35_05885: ABC transporter permease [K01997]
AWC35_10435: branched-chain amino acid transporter permease subunit LivH [K01997]
AWC35_20785: ABC transporter permease [K01997]
AWC35_05890: ABC transporter [K01995, K01996, K01998]
AWC35_23580: ABC transporter ATP-binding protein [K01998]
livM (AWC35_10430): branched-chain amino acid ABC transporter permease [K01998]
AWC35_02485: branched-chain amino acid ABC transporter permease [K01998]
AWC35_20790: ABC transporter permease [K01998]
AWC35_02480: ABC transporter ATP-binding protein [K01995]
AWC35_23575: ABC transporter ATP-binding protein [K01995]
livG (AWC35_10425): ABC transporter ATP-binding protein [K01995]
AWC35_20780: ABC transporter ATP-binding protein [K01995]
AWC35_23570: ABC transporter ATP-binding protein [K01996]
livF (AWC35_10420): ABC transporter ATP-binding protein [K01996]
AWC35_02475: ABC transporter ATP-binding protein [K01996]
AWC35_20795: ABC transporter ATP-binding protein [K01996]
metQ (AWC35_16935): DL-methionine transporter substrate-binding subunit [K02073]
AWC35_04850: methionine ABC transporter substrate-binding protein [K02073]
AWC35_04880: methionine ABC transporter substrate-binding protein [K02073]
AWC35_04980: hypothetical protein [K02073]
AWC35_01405: metal ABC transporter substrate-binding protein [K02073]
AWC35_16940: DL-methionine transporter permease subunit [K02072]
AWC35_04845: methionine import system permease MetP [K02072]
AWC35_04870: ABC transporter permease [K02072]
AWC35_01410: ABC transporter permease [K02072]
metN (AWC35_16945): DL-methionine transporter ATP-binding subunit [K02071]
AWC35_04840: methionine ABC transporter ATP-binding protein [K02071]
AWC35_04875: ABC transporter [K02071]
AWC35_01415: methionine ABC transporter ATP-binding protein [K02071]
AWC35_04810: branched-chain amino acid ABC transporter substrate-binding protein [K11959]
AWC35_04805: urea ABC transporter permease [K11960]
AWC35_04800: urea ABC transporter permease subunit UrtC [K11961]
AWC35_04795: urea ABC transporter ATP-binding protein UrtD [K11962]
AWC35_04790: urea ABC transporter ATP-binding subunit UrtE [K11963]
AWC35_05140: ABC transporter ATP-binding protein [K11963]
AWC35_24565: peptide ABC transporter substrate-binding protein [K15580]
AWC35_24220: peptide ABC transporter substrate-binding protein [K15580]
AWC35_00015: peptide ABC transporter substrate-binding protein [K15580]
oppB (AWC35_24560): oligopeptide transporter permease [K15581]
AWC35_24555: peptide ABC transporter permease [K15582]
oppD (AWC35_24550): oligopeptide transporter ATP-binding component [K15583]
AWC35_24545: peptide ABC transporter ATP-binding protein [K10823]
AWC35_10890: peptide ABC transporter substrate-binding protein [K12368]
AWC35_10885: peptide transporter [K12369]
AWC35_10880: peptide transporter [K12370]
dppD (AWC35_10875): peptide ABC transporter ATP-binding protein [K12371]
dppF (AWC35_10870): peptide ABC transporter ATP-binding protein [K12372]
AWC35_24280: ABC transporter substrate-binding protein [K19226]
AWC35_24285: peptide ABC transporter permease [K19227]
AWC35_24290: peptide ABC transporter permease [K19228]
AWC35_24295: peptide ABC transporter ATP-binding protein [K19229]
AWC35_24300: peptide ABC transporter ATP-binding protein [K19230]
AWC35_04495: glutathione ABC transporter substrate-binding protein [K13889]
AWC35_04490: glutathione ABC transporter permease [K13890]
AWC35_04485: glutathione ABC transporter permease [K13891]
AWC35_04500: glutathione ABC transporter ATP-binding protein [K13892]
AWC35_03755: antibiotic ABC transporter substrate-binding protein [K13893]
AWC35_03760: microcin ABC transporter permease [K13894]
AWC35_03765: microcin ABC transporter permease [K13895]
AWC35_03770: microcin ABC transporter ATP-binding protein [K13896]
AWC35_18960: iron-enterobactin ABC transporter substrate-binding protein [K23185]
AWC35_18950: ABC transporter permease [K23186]
AWC35_18945: iron ABC transporter permease [K23187]
fecE (AWC35_18940): iron-dicitrate transporter ATP-binding subunit [K23188; EC 7.2.2.17, 7.2.2.-]
AWC35_16060: iron-hydroxamate transporter substrate-binding subunit [K23227]
AWC35_16065: iron ABC transporter [K23228]
AWC35_16055: iron-hydroxamate transporter ATP-binding subunit [K10829; EC 7.2.2.16]
AWC35_08405: cobalamin-binding protein [K06858]
AWC35_22950: vtamin B12-transporter permease [K06073]
AWC35_22960: vitamin B12 ABC transporter ATP-binding protein [K06074; EC 7.6.2.8]
znuA (AWC35_00430): zinc ABC transporter substrate-binding protein [K09815]
znuB (AWC35_00440): high-affinity zinc transporter membrane component [K09816]
znuC (AWC35_00435): Mn2+/Zn2+ABC transporter ATP-binding protein [K09817; EC 7.2.2.20]
AWC35_22830: iron-binding protein [K11604]
AWC35_22820: hypothetical protein [K11605]
AWC35_22815: iron ABC transporter permease [K11606]
AWC35_22825: iron ABC transporter permease [K11607]
AWC35_04150: sugar ABC transporter permease [K09690]
AWC35_04145: sugar ABC transporter ATP-binding protein [K09691; EC 7.5.2.14]
AWC35_00940: outer membrane-specific lipoprotein transporter subunit LolE [K09808]
AWC35_00950: outer membrane-specific lipoprotein transporter subunit LolC [K09808]
lolD (AWC35_00945): lipoprotein ABC transporter ATP-binding protein [K09810; EC 7.6.2.-]
AWC35_19415: heme exporter CcmD [K02196]
AWC35_19410: heme ABC transporter permease [K02195]
AWC35_19405: heme ABC transporter permease [K02194]
AWC35_19400: heme ABC transporter ATP-binding protein CcmA [K02193; EC 7.6.2.5]
AWC35_14115: LPS export ABC transporter permease LptF [K07091]
AWC35_14120: LPS export ABC transporter permease LptG [K11720]
AWC35_14735: LPS export ABC transporter ATP-binding protein [K06861; EC 7.5.2.5]
ftsX (AWC35_10475): cell division protein FtsX [K09811]
AWC35_10480: cell division ATP-binding protein FtsE [K09812]
AWC35_20210: lipid A export permease/ATP-binding protein MsbA [K11085; EC 7.5.2.6]
AWC35_06325: multidrug ABC transporter ATP-binding protein [K18889]
AWC35_06320: multidrug ABC transporter ATP-binding protein [K18890]
AWC35_23170: multidrug ABC transporter ATP-binding protein [K18895]
AWC35_14290: colicin V synthesis protein [K13409]
AWC35_09490: ATP-binding protein [K12541]
AWC35_20995: peptidase [K12536]
AWC35_20105: cysteine/glutathione ABC transporter ATP-binding protein/permease CydC [K16012]
AWC35_20110: cysteine/glutathione ABC transporter permease/ATP-binding protein CydD [K16013]
AWC35_18840: macrolide transporter [K05685; EC 7.6.2.-]
AWC35_20580: macrolide transporter [K05685; EC 7.6.2.-]
AWC35_02300: ABC transporter ATP-binding protein [K02471]
AWC35_16405: ABC transporter ATP-binding protein [K02471]
AWC35_16490: ABC transporter ATP-binding protein [K02471]
AWC35_23930: ABC transporter ATP-binding protein [K02471]

[Compounds on the reference map, across all species]
Orthophosphate; L-Glutamate; D-Glucose; Heme; Manganese; Glycine; Zinc cation; L-Alanine; L-Lysine; L-Aspartate; Glutathione; Sulfate; L-Arginine; L-Glutamine; L-Serine; Copper; L-Ornithine; L-Phenylalanine; Urea; Nitrite; Sucrose; sn-Glycerol 3-phosphate; D-Fructose; Oligopeptide; Dipeptide; Choline; Glycerol; Biotin; D-Ribose; L-Leucine; Putrescine; L-Histidine; myo-Inositol; N-Acetyl-D-glucosamine; L-Proline; L-Amino acid; D-Mannose; Cobalt ion; D-Xylose; L-Valine; Cellobiose; L-Threonine; Maltose; Adenosine; Lactose; Nitrate; Taurine; Riboflavin; L-Arabinose; HCO3-; Nickel; Inosine; Uridine; Spermidine; Thiosulfate; Deoxyguanosine; D-Galacturonate; Lipopolysaccharide; Thiamine; Xylitol; Guanosine; Mannitol; L-Isoleucine; 5-Aminolevulinate; Pectate; Cytidine; Carnitine; L-Cystine; Raffinose; Erythritol; Deoxyuridine; Deoxyadenosine; Betaine; D-Sorbitol; D-Methionine; Phospholipid; Deoxycytidine; Choline sulfate; Cyclomaltodextrin; alpha,alpha-Trehalose; Orthophosphoric monoester; Hydroxyproline; Inositol 1-phosphate; 4-Trimethylammoniobutanoate; 4-Amino-5-hydroxymethyl-2-methylpyrimidine; Sodium cation; Cyanate; D-Allose; Phthalate; Xylobiose; Bacitracin; Chitobiose; Nopaline; D-Rhamnose; Xanthosine; Lipoprotein; Maltotriose; Maltodextrin; Oleandomycin; Isomaltotriose; Digalacturonate; 2-Aminoethylphosphonate; Galactose oligosaccharide; Methyl beta-D-galactoside; (E)-4-(Trimethylammonio)but-2-enoate; Octopine; Ciprofloxacin; Melibiose; Deoxyinosine; Vitamin B12; Fe(III)hydroxamate; Fe(III)dicitrate; Fe-enterobactin; Molybdate; Norfloxacin; Capsular polysaccharide; Lipo-oligosaccharide; Teichoic acid; Hemine; Sparfloxacin; Moxifloxacin; Polymyxin B; Colistin sulfate; Fe2+; Fe3+; Alkanesulfonate; Coelichelin; AI-2; Mannopine; Nickel(2+); N-Formyl-4-amino-5-aminomethyl-2-methylpyrimidine; alpha-1,5-L-Arabinobiose; alpha-1,5-L-Arabinotriose; alpha-1,5-L-Arabinotetraose; Aldotetraouronic acid; Tungstate; D-Galactofuranose; S-Methyl-L-cysteine; Maltotetraose
